glycolysis IV (plant cytosol) in Chlorella ohadii
Subsystem of Chlorella Ohadii GEM (fayazsoleymani/c_ohadii_GEM), a genome-scale metabolic model of Chlorella ohadii. It holds 10 reactions and 21 genes.

1. phosphoglycerate kinase;3-phosphoglycerate kinase, EC 2.7.2.3
   ATP + 3-phospho-D-glycerate → 3-phospho-D-glyceroyl phosphate + ADP  (chloroplast)
   Genes: KAI7841103.1 or KAI7844575.1

2. diphosphate:fructose-6-phosphate 1-phosphotransferase;diphosphatemdashfructose-6-phosphate 1-phosphotransferase, EC 2.7.1.90
   beta-D-fructofuranose 6-phosphate + diphosphate → phosphate + H+ + beta-D-fructose 1,6-bisphosphate  (cytoplasm)
   Genes: KAI7839309.1 or KAI7839314.1

3. 6-phosphofructose kinase;6-phosphofructokinase, EC 2.7.1.11
   ATP + beta-D-fructofuranose 6-phosphate → beta-D-fructose 1,6-bisphosphate + H+ + ADP  (chloroplast)
   Genes: KAI7838960.1

4. fructose-1,6-bisphosphate aldolase;D-fructose-1,6-bisphosphate D-glyceraldehyde-3-phosphate-lyase (glycerone-phosphate-forming);fructose bisphosphate aldolase;fructose-bisphosphate aldolase;D-fructose 1,6-bisphosphate aldolase, EC 4.1.2.13
   beta-D-fructose 1,6-bisphosphate → D-glyceraldehyde 3-phosphate + glycerone phosphate  (chloroplast)
   Genes: KAI7844816.1 or KAI7838012.1 or KAI7840511.1 or KAI7838013.1 or KAI7840764.1

5. triosephosphate isomerase;D-glyceraldehyde-3-phosphate aldose-ketose-isomerase;triose phosphate isomerase;triose-phosphate isomerase
   glycerone phosphate → D-glyceraldehyde 3-phosphate  (chloroplast)
   Genes: KAI7844483.1 or KAI7844482.1 or KAI7837786.1

6. glyceraldehyde-3-phosphate dehydrogenase;NAD-dependent glyceraldehyde-3-phosphate dehydrogenase;glyceraldehyde 3-phosphate dehydrogenase;NAD+-dependent glyceraldehyde-3-phosphate dehydrogenase_chloroplast, EC 1.2.1.12
   D-glyceraldehyde 3-phosphate + phosphate + NAD+ → H+ + NADH + 3-phospho-D-glyceroyl phosphate  (chloroplast)
   Genes: KAI7835402.1 or KAI7839438.1 or KAI7837751.1 or KAI7835403.1

7. triosephosphate isomerase;D-glyceraldehyde-3-phosphate aldose-ketose-isomerase;triose phosphate isomerase;triose-phosphate isomerase_cytoplasm
   D-glyceraldehyde 3-phosphate → glycerone phosphate  (cytoplasm)
   Genes: KAI7844483.1 or KAI7844482.1

8. triosephosphate isomerase;D-glyceraldehyde-3-phosphate aldose-ketose-isomerase;triose phosphate isomerase;triose-phosphate isomerase_mitochondrion
   D-glyceraldehyde 3-phosphate → glycerone phosphate  (mitochondrion)
   Genes: KAI7837786.1

9. phosphoglycerate enolase;phosphopyruvate hydratase, EC 4.2.1.11
   phosphoenolpyruvate + H2O → 2-phospho-D-glycerate  (cytoplasm)
   Genes: KAI7836164.1

10. 2,3-bisphosphoglycerate-independent phosphoglycerate mutase;2,3-bisphosphoglycerate-dependent phosphoglycerate mutase;cofactor-independent phosphoglycerate mutase, EC 5.4.2.12
   2-phospho-D-glycerate → 3-phospho-D-glycerate  (cytoplasm)
   Genes: KAI7842857.1 or KAI7837955.1 or KAI7845742.1